Malonyl-CoA biosynthesis in Helicobacter typhlonius

Class: Lipid metabolism. Proteins placed by automatic annotation (unreviewed entries).

Sub-pathway: malonyl-CoA from acetyl-CoA
Step 1 of 1: biotin carboxylase (EC 6.3.4.14). Genes: LS75_008275 (A0A099UD29), LS75_009470 (A0A099UHW5)
  N(6)-biotinyl-L-lysyl-[protein] + hydrogencarbonate + ATP = N(6)-carboxybiotinyl-L-lysyl-[protein] + ADP + phosphate + H(+) [RHEA:13501]
Step 1 of 1: acetyl-CoA carboxytransferase (EC 2.1.3.15). Genes: accD (LS75_006515, A0A099UEM4), accA (LS75_000940, A0A4U8S1P8)
  N(6)-carboxybiotinyl-L-lysyl-[protein] + acetyl-CoA = N(6)-biotinyl-L-lysyl-[protein] + malonyl-CoA [RHEA:54728]
